Succinyl-CoA degradation in Umbelopsis vinacea

Class: Ketone metabolism. Proteins placed by automatic annotation (unreviewed entries).

Sub-pathway: acetoacetyl-CoA from succinyl-CoA
Step 1 of 1: 3-oxoacid CoA-transferase (EC 2.8.3.5). Genes: INT44_009308 (A0A8H7Q1Q0)
  a 3-oxo acid + succinyl-CoA = a 3-oxoacyl-CoA + succinate [RHEA:24564]
